# Mismatch repair - Nocardiopsis eucommiae
KEGG pathway nec03430
Organism: Nocardiopsis eucommiae (Prokaryotes > Bacteria > Actinomycetota > Nocardiopsis)
Projected from a reference pathway through KEGG orthologs, so not all of it need apply to this organism.
Class: Genetic Information Processing > Replication and repair

[Genes]
* KGD82_22855: exodeoxyribonuclease VII small subunit [K03602; EC 3.1.11.6]
* dnaN (KGD82_00205): DNA polymerase III subunit beta [K02338; EC 2.7.7.7]
* holA (KGD82_19550): DNA polymerase III subunit delta [K02340; EC 2.7.7.7]
* KGD82_24655: DNA polymerase III subunit delta' [K02341; EC 2.7.7.7]
* KGD82_21630: 3'-5' exonuclease [K02342; EC 2.7.7.7]
* KGD82_14015: 3'-5' exoribonuclease [K02342; EC 2.7.7.7]
* ligA (KGD82_22665): NAD-dependent DNA ligase LigA [K01972; EC 6.5.1.2]
